One subsystem of EMBL GEMs Ruminococcaceae bacterium KHP2, a genome-scale metabolic model of Ruminococcaceae bacterium KHP2: 120 reactions and 47 genes.
The model file names no subsystems; reactions are grouped by the subsystem or pathway that their identifiers have in BiGG, VMH, KEGG or MetaCyc, so a group may be only a fragment of its pathway.

1. 3-oxoacyl-[acyl-carrier-protein] reductase (n-C4:0), EC 1.1.1.100
   Acetoacetyl-ACP + H+ + NADPH ⇌ (3R)-3-Hydroxyacyl-[acyl-carrier protein] + NADP+  (cytosol)
   Genes: WP_028512661.1 or WP_028513762.1 or WP_037273229.1 or WP_084328710.1

2. 3-hydroxyacyl-[acyl-carrier-protein] dehydratase (n-C4:0), EC 4.2.1.58
   (3R)-3-Hydroxyacyl-[acyl-carrier protein] → But-2-enoyl-[acyl-carrier protein] + H2O  (cytosol)
   Genes: WP_051601670.1

3. Enoyl-[acyl-carrier-protein] reductase (NADH) (n-C4:0), EC 2.3.1.-
   But-2-enoyl-[acyl-carrier protein] + H+ + NADH → Butyryl-ACP (n-C4:0ACP) + NAD+  (cytosol)
   Genes: WP_028511747.1

4. 3-oxoacyl-[acyl-carrier-protein] synthase (n-C6:0), EC 2.3.1.86
   Butyryl-ACP (n-C4:0ACP) + H+ + Malonyl-[acyl-carrier protein] → 3-Oxohexanoyl-[acyl-carrier protein] + Acyl carrier protein + CO2  (cytosol)
   Genes: WP_028513758.1 or WP_028513833.1 or WP_084329047.1 or WP_084329231.1

5. 3-oxoacyl-[acyl-carrier-protein] reductase (n-C6:0), EC 2.3.1.86
   3-Oxohexanoyl-[acyl-carrier protein] + H+ + NADPH ⇌ (R)-3-Hydroxyhexanoyl-[acyl-carrier protein] + NADP+  (cytosol)
   Genes: WP_028512661.1 or WP_028513762.1 or WP_037273229.1 or WP_084328710.1

6. 3-hydroxyacyl-[acyl-carrier-protein] dehydratase (n-C6:0), EC 4.2.1.59
   (R)-3-Hydroxyhexanoyl-[acyl-carrier protein] → H2O + Trans-Hex-2-enoyl-[acyl-carrier protein]  (cytosol)
   Genes: WP_051601670.1

7. Enoyl-[acyl-carrier-protein] reductase (NADH) (n-C6:0), EC 2.3.1.-
   H+ + NADH + Trans-Hex-2-enoyl-[acyl-carrier protein] → Hexanoyl-ACP (n-C6:0ACP) + NAD+  (cytosol)
   Genes: WP_028511747.1

8. 3-oxoacyl-[acyl-carrier-protein] synthase (n-C8:0), EC 2.3.1.86
   H+ + Hexanoyl-ACP (n-C6:0ACP) + Malonyl-[acyl-carrier protein] → 3-Oxooctanoyl-[acyl-carrier protein] + Acyl carrier protein + CO2  (cytosol)
   Genes: WP_028513758.1 or WP_028513833.1 or WP_084329047.1 or WP_084329231.1

9. 3-oxoacyl-[acyl-carrier-protein] reductase (n-C8:0), EC 2.3.1.86
   3-Oxooctanoyl-[acyl-carrier protein] + H+ + NADPH ⇌ (R)-3-Hydroxyoctanoyl-[acyl-carrier protein] + NADP+  (cytosol)
   Genes: WP_028512661.1 or WP_028513762.1 or WP_037273229.1 or WP_084328710.1

10. 3-hydroxyacyl-[acyl-carrier-protein] dehydratase (n-C8:0), EC 4.2.1.59
   (R)-3-Hydroxyoctanoyl-[acyl-carrier protein] → H2O + Trans-Oct-2-enoyl-[acyl-carrier protein]  (cytosol)
   Genes: WP_051601670.1

11. Enoyl-[acyl-carrier-protein] reductase (NADH) (n-C8:0), EC 2.3.1.-
   H+ + NADH + Trans-Oct-2-enoyl-[acyl-carrier protein] → NAD+ + Octanoyl-ACP (n-C8:0ACP)  (cytosol)
   Genes: WP_028511747.1

12. 3-oxoacyl-[acyl-carrier-protein] synthase (n-C10:0), EC 2.3.1.86
   H+ + Malonyl-[acyl-carrier protein] + Octanoyl-ACP (n-C8:0ACP) → 3-Oxodecanoyl-[acyl-carrier protein] + Acyl carrier protein + CO2  (cytosol)
   Genes: WP_028513758.1 or WP_028513833.1 or WP_084329047.1 or WP_084329231.1

13. 3-oxoacyl-[acyl-carrier-protein] reductase (n-C10:0), EC 2.3.1.86
   3-Oxodecanoyl-[acyl-carrier protein] + H+ + NADPH ⇌ (R)-3-Hydroxydecanoyl-[acyl-carrier protein] + NADP+  (cytosol)
   Genes: WP_028512661.1 or WP_028513762.1 or WP_037273229.1 or WP_084328710.1

14. 3-hydroxyacyl-[acyl-carrier-protein] dehydratase (n-C10:0), EC 4.2.1.59
   (R)-3-Hydroxydecanoyl-[acyl-carrier protein] → H2O + Trans-Dec-2-enoyl-[acyl-carrier protein]  (cytosol)
   Genes: WP_051601670.1

15. Enoyl-[acyl-carrier-protein] reductase (NADH) (n-C10:0), EC 2.3.1.-
   H+ + NADH + Trans-Dec-2-enoyl-[acyl-carrier protein] → Decanoyl-ACP (n-C10:0ACP) + NAD+  (cytosol)
   Genes: WP_028511747.1

16. 3-oxoacyl-[acyl-carrier-protein] synthase (n-C12:0), EC 2.3.1.86
   Decanoyl-ACP (n-C10:0ACP) + H+ + Malonyl-[acyl-carrier protein] → 3-Oxododecanoyl-[acyl-carrier protein] + Acyl carrier protein + CO2  (cytosol)
   Genes: WP_028513758.1 or WP_028513833.1 or WP_084329047.1 or WP_084329231.1

17. 3-oxoacyl-[acyl-carrier-protein] reductase (n-C12:0), EC 2.3.1.86
   3-Oxododecanoyl-[acyl-carrier protein] + H+ + NADPH ⇌ (R)-3-Hydroxydodecanoyl-[acyl-carrier protein] + NADP+  (cytosol)
   Genes: WP_028512661.1 or WP_028513762.1 or WP_037273229.1 or WP_084328710.1

18. 3-hydroxyacyl-[acyl-carrier-protein] dehydratase (n-C12:0), EC 4.2.1.59
   (R)-3-Hydroxydodecanoyl-[acyl-carrier protein] → H2O + Trans-Dodec-2-enoyl-[acyl-carrier protein]  (cytosol)
   Genes: WP_051601670.1

19. Enoyl-[acyl-carrier-protein] reductase (NADH) (n-C12:0), EC 2.3.1.-
   H+ + NADH + Trans-Dodec-2-enoyl-[acyl-carrier protein] → Dodecanoyl-ACP (n-C12:0ACP) + NAD+  (cytosol)
   Genes: WP_028511747.1

20. 3-oxoacyl-[acyl-carrier-protein] synthase (n-C14:0), EC 2.3.1.86
   Dodecanoyl-ACP (n-C12:0ACP) + H+ + Malonyl-[acyl-carrier protein] → 3-Oxotetradecanoyl-[acyl-carrier protein] + Acyl carrier protein + CO2  (cytosol)
   Genes: WP_028513758.1 or WP_028513833.1 or WP_084329047.1 or WP_084329231.1

21. 3-oxoacyl-[acyl-carrier-protein] reductase (n-C14:0), EC 2.3.1.86
   3-Oxotetradecanoyl-[acyl-carrier protein] + H+ + NADPH ⇌ (R)-3-Hydroxytetradecanoyl-[acyl-carrier protein] + NADP+  (cytosol)
   Genes: WP_028512661.1 or WP_028513762.1 or WP_037273229.1 or WP_084328710.1

22. 3-hydroxyacyl-[acyl-carrier-protein] dehydratase (n-C14:0), EC 4.2.1.59
   (R)-3-Hydroxytetradecanoyl-[acyl-carrier protein] → H2O + Trans-Tetradec-2-enoyl-[acyl-carrier protein]  (cytosol)
   Genes: WP_051601670.1

23. Enoyl-[acyl-carrier-protein] reductase (NADH) (n-C14:0), EC 2.3.1.-
   H+ + NADH + Trans-Tetradec-2-enoyl-[acyl-carrier protein] → Myristoyl-ACP (n-C14:0ACP) + NAD+  (cytosol)
   Genes: WP_028511747.1

24. 3-oxoacyl-[acyl-carrier-protein] synthase (n-C16:0), EC 2.3.1.86
   H+ + Malonyl-[acyl-carrier protein] + Myristoyl-ACP (n-C14:0ACP) → 3-Oxohexadecanoyl-[acyl-carrier protein] + Acyl carrier protein + CO2  (cytosol)
   Genes: WP_028513758.1 or WP_028513833.1 or WP_084329047.1 or WP_084329231.1

25. 3-oxoacyl-[acyl-carrier-protein] reductase (n-C16:0), EC 2.3.1.86
   3-Oxohexadecanoyl-[acyl-carrier protein] + H+ + NADPH ⇌ R-3-hydroxypalmitoyl-[acyl-carrier protein] + NADP+  (cytosol)
   Genes: WP_028512661.1 or WP_028513762.1 or WP_037273229.1 or WP_084328710.1

26. 3-hydroxyacyl-[acyl-carrier-protein] dehydratase (n-C16:0), EC 4.2.1.59
   R-3-hydroxypalmitoyl-[acyl-carrier protein] → H2O + Trans-Hexadec-2-enoyl-[acyl-carrier protein]  (cytosol)
   Genes: WP_051601670.1

27. Enoyl-[acyl-carrier-protein] reductase (NADH) (n-C16:0), EC 1.3.1.9
   H+ + NADH + Trans-Hexadec-2-enoyl-[acyl-carrier protein] → NAD+ + Palmitoyl-ACP (n-C16:0ACP)  (cytosol)
   Genes: WP_028511747.1

28. 3-oxoacyl-[acyl-carrier-protein] synthase (n-C18:0), EC 2.3.1.41
   H+ + Malonyl-[acyl-carrier protein] + Palmitoyl-ACP (n-C16:0ACP) → 3-Oxooctadecanoyl-[acyl-carrier protein] + Acyl carrier protein + CO2  (cytosol)
   Genes: WP_028513758.1 or WP_028513833.1 or WP_084329047.1 or WP_084329231.1

29. 3-oxoacyl-[acyl-carrier-protein] reductase (n-C18:0), EC 1.1.1.100
   3-Oxooctadecanoyl-[acyl-carrier protein] + H+ + NADPH ⇌ (R)-3-Hydroxyoctadecanoyl-[acyl-carrier protein] + NADP+  (cytosol)
   Genes: WP_028512661.1 or WP_028513762.1 or WP_037273229.1 or WP_084328710.1

30. 3-hydroxyacyl-[acyl-carrier-protein] dehydratase (n-C18:0), EC 4.2.1.61
   (R)-3-Hydroxyoctadecanoyl-[acyl-carrier protein] → H2O + Trans-octadec-2-enoyl-[acyl-carrier protein]  (cytosol)
   Genes: WP_051601670.1

31. Enoyl-[acyl-carrier-protein] reductase (NADH) (n-C18:0), EC 1.3.1.9
   H+ + NADH + Trans-octadec-2-enoyl-[acyl-carrier protein] → NAD+ + Octadecanoyl-ACP (n-C18:0ACP)  (cytosol)
   Genes: WP_028511747.1

32. Acyl-[acyl-carrier-protein] synthetase (n-C14:0), EC 6.2.1.20
   Acyl carrier protein + ATP + Tetradecanoate (n-C14:0) → AMP + Myristoyl-ACP (n-C14:0ACP) + Diphosphate  (cytosol)
   Genes: WP_084329442.1

33. Acyl-[acyl-carrier-protein] synthetase  (n-C14:1), EC 6.2.1.20
   Acyl carrier protein + ATP + Tetradecenoate (n-C14:1) → AMP + Diphosphate + Cis-tetradec-7-enoyl-[acyl-carrier protein] (n-C14:1)  (cytosol)
   Genes: WP_084329442.1

34. 3-oxoacyl-[acyl-carrier-protein] synthase (n-C16:1), EC 2.3.1.41
   H+ + Malonyl-[acyl-carrier protein] + Cis-tetradec-7-enoyl-[acyl-carrier protein] (n-C14:1) → 3-oxo-cis-palm-9-eoyl-[acyl-carrier protein] + Acyl carrier protein + CO2  (cytosol)
   Genes: WP_028513758.1 or WP_028513833.1 or WP_084329047.1 or WP_084329231.1

35. 3-oxoacyl-[acyl-carrier-protein] reductase (n-C16:1), EC 1.1.1.100
   3-oxo-cis-palm-9-eoyl-[acyl-carrier protein] + H+ + NADPH → (R)-3-hydroxy-cis-palm-9-eoyl-[acyl-carrier protein] + NADP+  (cytosol)
   Genes: WP_028512661.1 or WP_028513762.1 or WP_037273229.1 or WP_084328710.1

36. 3-hydroxyacyl-[acyl-carrier-protein] dehydratase (n-C16:1), EC 4.2.1.61
   (R)-3-hydroxy-cis-palm-9-eoyl-[acyl-carrier protein] → H2O + Trans-3-cis-9-palmitoleoyl-[acyl-carrier protein]  (cytosol)
   Genes: WP_051601670.1

37. Enoyl-[acyl-carrier-protein] reductase (NADH) (n-C16:1), EC 1.3.1.9
   H+ + NADH + Trans-3-cis-9-palmitoleoyl-[acyl-carrier protein] → Cis-hexadec-9-enoyl-[acyl-carrier protein] (n-C16:1) + NAD+  (cytosol)
   Genes: WP_028511747.1

38. 3-oxoacyl-[acyl-carrier-protein] synthase (n-C18:1), EC 2.3.1.179
   H+ + Cis-hexadec-9-enoyl-[acyl-carrier protein] (n-C16:1) + Malonyl-[acyl-carrier protein] → 3-oxo-cis-vacc-11-enoyl-[acyl-carrier protein] + Acyl carrier protein + CO2  (cytosol)
   Genes: WP_028513758.1 or WP_028513833.1 or WP_084329047.1 or WP_084329231.1

39. 3-oxoacyl-[acyl-carrier-protein] reductase (n-C18:1), EC 1.1.1.100
   3-oxo-cis-vacc-11-enoyl-[acyl-carrier protein] + H+ + NADPH → (R)-3-hydroxy-cis-vacc-11-enoyl-[acyl-carrier protein] + NADP+  (cytosol)
   Genes: WP_028512661.1 or WP_028513762.1 or WP_037273229.1 or WP_084328710.1

40. 3-hydroxyacyl-[acyl-carrier-protein] dehydratase (n-C18:1), EC 4.2.1.61
   (R)-3-hydroxy-cis-vacc-11-enoyl-[acyl-carrier protein] → H2O + Trans-3-cis-11-vacceoyl-[acyl-carrier protein]  (cytosol)
   Genes: WP_051601670.1

41. Enoyl-[acyl-carrier-protein] reductase (NADH) (n-C18:1), EC 1.3.1.9
   H+ + NADH + Trans-3-cis-11-vacceoyl-[acyl-carrier protein] → NAD+ + Cis-octadec-11-enoyl-[acyl-carrier protein] (n-C18:1)  (cytosol)
   Genes: WP_028511747.1

42. Acyl-[acyl-carrier-protein] synthetase  (n-C16:0), EC 6.2.1.20
   Acyl carrier protein + ATP + Hexadecanoate (n-C16:0) → AMP + Palmitoyl-ACP (n-C16:0ACP) + Diphosphate  (cytosol)
   Genes: WP_084329442.1

43. Acyl-[acyl-carrier-protein] synthetase  (n-C16:1)
   Acyl carrier protein + ATP + Hexadecenoate (n-C16:1) → AMP + Cis-hexadec-9-enoyl-[acyl-carrier protein] (n-C16:1) + Diphosphate  (cytosol)
   Genes: WP_084329442.1

44. Acyl-[acyl-carrier-protein] synthetase  (n-C18:1)
   Acyl carrier protein + ATP + Octadecenoate (n-C18:1) → AMP + Cis-octadec-11-enoyl-[acyl-carrier protein] (n-C18:1) + Diphosphate  (cytosol)
   Genes: WP_084329442.1

45. Acyl-[acyl-carrier-protein] synthetase  (n-C18:0), EC 6.2.1.20
   Acyl carrier protein + ATP + Octadecanoate (n-C18:0) → AMP + Octadecanoyl-ACP (n-C18:0ACP) + Diphosphate  (cytosol)
   Genes: WP_084329442.1

46. Acyl-[acyl-carrier-protein] synthetase  (n-C12:0), EC 6.2.1.
   Acyl carrier protein + ATP + Dodecanoate (n-C12:0) → AMP + Dodecanoyl-ACP (n-C12:0ACP) + Diphosphate  (cytosol)
   Genes: WP_084329442.1

47. Acyl-[acyl-carrier-protein] synthetase  (n-C10:0), EC 6.2.1.20
   Acyl carrier protein + ATP + Decanoate (n-C10:0) → AMP + Decanoyl-ACP (n-C10:0ACP) + Diphosphate  (cytosol)
   Genes: WP_084329442.1

48. Acyl-[acyl-carrier-protein] synthetase  (n-C8:0), EC 6.2.1.
   Acyl carrier protein + ATP + Octanoate (n-C8:0) → AMP + Octanoyl-ACP (n-C8:0ACP) + Diphosphate  (cytosol)
   Genes: WP_084329442.1

49. Trans-2-decenoyl-ACP isomerase
   Trans-Dec-2-enoyl-[acyl-carrier protein] ⇌ Cis-dec-3-enoyl-[acyl-carrier protein] (n-C10:1)  (cytosol)

50. 3-oxoacyl-[acyl-carrier-protein] synthase (n-C12:1), EC 2.3.1.41
   Cis-dec-3-enoyl-[acyl-carrier protein] (n-C10:1) + H+ + Malonyl-[acyl-carrier protein] → 3-oxo-cis-dodec-5-enoyl-[acyl-carrier protein] + Acyl carrier protein + CO2  (cytosol)
   Genes: WP_028513758.1 or WP_028513833.1 or WP_084329047.1 or WP_084329231.1

51. 3-oxoacyl-[acyl-carrier-protein] reductase (n-C12:1), EC 1.1.1.100
   3-oxo-cis-dodec-5-enoyl-[acyl-carrier protein] + H+ + NADPH → (R)-3-hydroxy-cis-dodec-5-enoyl-[acyl-carrier protein] + NADP+  (cytosol)
   Genes: WP_028512661.1 or WP_028513762.1 or WP_037273229.1 or WP_084328710.1

52. 3-hydroxyacyl-[acyl-carrier-protein] dehydratase (n-C12:1), EC 4.2.1.61
   (R)-3-hydroxy-cis-dodec-5-enoyl-[acyl-carrier protein] → H2O + Trans-3-cis-5-dodecenoyl-[acyl-carrier protein]  (cytosol)
   Genes: WP_051601670.1

53. Enoyl-[acyl-carrier-protein] reductase (NADH) (n-C12:1), EC 1.3.1.9
   H+ + NADH + Trans-3-cis-5-dodecenoyl-[acyl-carrier protein] → Cis-dodec-5-enoyl-[acyl-carrier protein] (n-C12:1) + NAD+  (cytosol)
   Genes: WP_028511747.1

54. 3-oxoacyl-[acyl-carrier-protein] synthase (n-C14:1), EC 2.3.1.41
   Cis-dodec-5-enoyl-[acyl-carrier protein] (n-C12:1) + H+ + Malonyl-[acyl-carrier protein] → 3-oxo-cis-myristol-7-eoyl-[acyl-carrier protein] + Acyl carrier protein + CO2  (cytosol)
   Genes: WP_028513758.1 or WP_028513833.1 or WP_084329047.1 or WP_084329231.1

55. 3-oxoacyl-[acyl-carrier-protein] reductase (n-C14:1), EC 1.1.1.100
   3-oxo-cis-myristol-7-eoyl-[acyl-carrier protein] + H+ + NADPH → (R)-3-hydroxy-cis-myristol-7-eoyl-[acyl-carrier protein] + NADP+  (cytosol)
   Genes: WP_028512661.1 or WP_028513762.1 or WP_037273229.1 or WP_084328710.1

56. 3-hydroxyacyl-[acyl-carrier-protein] dehydratase (n-C14:1), EC 4.2.1.61
   (R)-3-hydroxy-cis-myristol-7-eoyl-[acyl-carrier protein] → H2O + Trans-3-cis-7-myristoleoyl-[acyl-carrier protein]  (cytosol)
   Genes: WP_051601670.1

57. Enoyl-[acyl-carrier-protein] reductase (NADH) (n-C14:1), EC 1.3.1.9
   H+ + NADH + Trans-3-cis-7-myristoleoyl-[acyl-carrier protein] → NAD+ + Cis-tetradec-7-enoyl-[acyl-carrier protein] (n-C14:1)  (cytosol)
   Genes: WP_028511747.1

58. D-alanine-D-alanine ligase (reversible), EC 6.3.2.4
   2 D-Alanine + ATP ⇌ ADP + D-Alanyl-D-alanine + H+ + Phosphate  (cytosol)
   Genes: WP_028511786.1

59. UDP-N-acetylmuramoyl-L-alanyl-D-glutamyl-meso-2,6-diaminopimeloyl-D-alanyl-D-alanine synthetase, EC 6.3.2.10
   D-Alanyl-D-alanine + ATP + UDP-N-acetylmuramoyl-L-alanyl-D-gamma-glutamyl-meso-2,6-diaminopimelate → ADP + H+ + Phosphate + UDP-N-acetylmuramoyl-L-alanyl-D-glutamyl-meso-2,6-diaminopimeloyl-D-alanyl-D-alanine  (cytosol)
   Genes: WP_051601824.1

60. Phospho-N-acetylmuramoyl-pentapeptide-transferase (meso-2,6-diaminopimelate), EC 2.7.8.13
   Undecaprenyl phosphate + UDP-N-acetylmuramoyl-L-alanyl-D-glutamyl-meso-2,6-diaminopimeloyl-D-alanyl-D-alanine → Undecaprenyl-diphospho-N-acetylmuramoyl-L-alanyl-D-glutamyl-meso-2,6-diaminopimeloyl-D-alanyl-D-alanine + UMP  (cytosol)
   Genes: WP_028512478.1

61. UDP-N-acetylglucosamine-N-acetylmuramyl-(pentapeptide)pyrophosphoryl-undecaprenol N-acetylglucosamine transferase, EC 2.4.1.227
   UDP-N-acetyl-D-glucosamine + Undecaprenyl-diphospho-N-acetylmuramoyl-L-alanyl-D-glutamyl-meso-2,6-diaminopimeloyl-D-alanyl-D-alanine → H+ + Undecaprenyl-diphospho-N-acetylmuramoyl-(N-acetylglucosamine)-L-ala-D-glu-meso-2,6-diaminopimeloyl-D-ala-D-ala + UDP  (cytosol)
   Genes: WP_084330117.1

62. Ethanolamine ammonia-lyase, EC 4.3.1.7
   Ethanolamine → Acetaldehyde + Ammonium  (cytosol)

63. Fatty-acid-CoA ligase (decanoate transport via vectoral Co-A coupling)
   ATP [cytosol] + CoA [cytosol] + Decanoate (n-C10:0) [periplasm] + H+ [periplasm] → AMP [cytosol] + Decanoyl-CoA (n-C10:0CoA) [cytosol] + H+ [cytosol] + Diphosphate [cytosol]
   Genes: WP_028511842.1 or WP_084328563.1 or WP_084329312.1 or WP_084329486.1

64. Fatty-acid-CoA thioesterase (decanoate), EC 3.1.2.2
   Decanoyl-CoA (n-C10:0CoA) + H2O → CoA + Decanoate (n-C10:0) + H+  (cytosol)

65. Fatty-acid-CoA ligase (dodecanoate transport via vectoral Co-A coupling)
   ATP [cytosol] + CoA [cytosol] + Dodecanoate (n-C12:0) [periplasm] + H+ [periplasm] → AMP [cytosol] + Dodecanoyl-CoA (n-C12:0CoA) [cytosol] + H+ [cytosol] + Diphosphate [cytosol]
   Genes: WP_028511842.1 or WP_084328563.1 or WP_084329312.1 or WP_084329486.1

66. Fatty-acid-CoA thioesterase (dodecanoate), EC 3.1.2.2
   Dodecanoyl-CoA (n-C12:0CoA) + H2O → CoA + Dodecanoate (n-C12:0) + H+  (cytosol)

67. Fatty-acid-CoA ligase (tetradecanoate transport via vectoral Co-A coupling)
   ATP [cytosol] + CoA [cytosol] + H+ [periplasm] + Tetradecanoate (n-C14:0) [periplasm] → AMP [cytosol] + H+ [cytosol] + Diphosphate [cytosol] + Tetradecanoyl-CoA (n-C14:0CoA) [cytosol]
   Genes: WP_028511842.1 or WP_084328563.1 or WP_084329312.1 or WP_084329486.1

68. Fatty-acid-CoA thioesterase (tetradecanoate), EC 3.1.2.2
   H2O + Tetradecanoyl-CoA (n-C14:0CoA) → CoA + H+ + Tetradecanoate (n-C14:0)  (cytosol)

69. Fatty-acid-CoA ligase (tetradecenoate transport via vectoral Co-A coupling)
   ATP [cytosol] + CoA [cytosol] + H+ [periplasm] + Tetradecenoate (n-C14:1) [periplasm] → AMP [cytosol] + H+ [cytosol] + Diphosphate [cytosol] + Tetradecenoyl-CoA (n-C14:1CoA) [cytosol]
   Genes: WP_028511842.1 or WP_084328563.1 or WP_084329312.1 or WP_084329486.1

70. Fatty-acid-CoA thioesterase (tetradecenoate)
   H2O + Tetradecenoyl-CoA (n-C14:1CoA) → CoA + H+ + Tetradecenoate (n-C14:1)  (cytosol)

71. Fatty-acid-CoA ligase (hexadecanoate transport via vectoral Co-A coupling)
   ATP [cytosol] + CoA [cytosol] + H+ [periplasm] + Hexadecanoate (n-C16:0) [periplasm] → AMP [cytosol] + H+ [cytosol] + Palmitoyl-CoA (n-C16:0CoA) [cytosol] + Diphosphate [cytosol]
   Genes: WP_028511842.1 or WP_084328563.1 or WP_084329312.1 or WP_084329486.1

72. Fatty-acid-CoA thioesterase (hexadecanoate), EC 3.1.2.22
   H2O + Palmitoyl-CoA (n-C16:0CoA) → CoA + H+ + Hexadecanoate (n-C16:0)  (cytosol)

73. Fatty-acid-CoA ligase (hexadecenoate transport via vectoral Co-A coupling)
   ATP [cytosol] + CoA [cytosol] + H+ [periplasm] + Hexadecenoate (n-C16:1) [periplasm] → AMP [cytosol] + H+ [cytosol] + Hexadecenoyl-CoA (n-C16:1CoA) [cytosol] + Diphosphate [cytosol]
   Genes: WP_028511842.1 or WP_084328563.1 or WP_084329312.1 or WP_084329486.1

74. Fatty-acid-CoA thioesterase (hexadecenoate)
   H2O + Hexadecenoyl-CoA (n-C16:1CoA) → CoA + H+ + Hexadecenoate (n-C16:1)  (cytosol)

75. Fatty-acid-CoA ligase (octadecanoate transport via vectoral Co-A coupling)
   ATP [cytosol] + CoA [cytosol] + H+ [periplasm] + Octadecanoate (n-C18:0) [periplasm] → AMP [cytosol] + H+ [cytosol] + Diphosphate [cytosol] + Stearoyl-CoA (n-C18:0CoA) [cytosol]
   Genes: WP_028511842.1 or WP_084328563.1 or WP_084329312.1 or WP_084329486.1

76. Fatty-acid-CoA thioesterase (octadecanoate), EC 3.1.2.2
   H2O + Stearoyl-CoA (n-C18:0CoA) → CoA + H+ + Octadecanoate (n-C18:0)  (cytosol)

77. Fatty-acid-CoA ligase (octadecenoate transport via vectoral Co-A coupling)
   ATP [cytosol] + CoA [cytosol] + H+ [periplasm] + Octadecenoate (n-C18:1) [periplasm] → AMP [cytosol] + H+ [cytosol] + Octadecenoyl-CoA (n-C18:1CoA) [cytosol] + Diphosphate [cytosol]
   Genes: WP_028511842.1 or WP_084328563.1 or WP_084329312.1 or WP_084329486.1

78. Fatty-acid-CoA thioesterase (octadecenoate)
   H2O + Octadecenoyl-CoA (n-C18:1CoA) → CoA + H+ + Octadecenoate (n-C18:1)  (cytosol)

79. Fatty-acid-CoA ligase (hexanoate transport via vectoral Co-A coupling)
   ATP [cytosol] + CoA [cytosol] + H+ [periplasm] + Hexanoate (n-C6:0) [periplasm] → AMP [cytosol] + H+ [cytosol] + Hexanoyl-CoA (n-C6:0CoA) [cytosol] + Diphosphate [cytosol]
   Genes: WP_028511842.1 or WP_084328563.1 or WP_084329312.1 or WP_084329486.1

80. Fatty-acid-CoA thioesterase (hexanoate)
   H2O + Hexanoyl-CoA (n-C6:0CoA) → CoA + H+ + Hexanoate (n-C6:0)  (cytosol)

81. Fatty-acid-CoA ligase (octanoate transport via vectoral Co-A coupling)
   ATP [cytosol] + CoA [cytosol] + H+ [periplasm] + Octanoate (n-C8:0) [periplasm] → AMP [cytosol] + H+ [cytosol] + Octanoyl-CoA (n-C8:0CoA) [cytosol] + Diphosphate [cytosol]
   Genes: WP_028511842.1 or WP_084328563.1 or WP_084329312.1 or WP_084329486.1

82. Fatty-acid-CoA thioesterase (octanoate)
   H2O + Octanoyl-CoA (n-C8:0CoA) → CoA + H+ + Octanoate (n-C8:0)  (cytosol)

83. Glucosamine-1-phosphate N-acetyltransferase, EC 2.3.1.157
   Acetyl-CoA + D-Glucosamine 1-phosphate → N-Acetyl-D-glucosamine 1-phosphate + CoA + H+  (cytosol)
   Genes: WP_084328946.1 or WP_084329087.1

84. UDP-N-acetylglucosamine diphosphorylase, EC 2.7.7.23
   N-Acetyl-D-glucosamine 1-phosphate + H+ + UTP → Diphosphate + UDP-N-acetyl-D-glucosamine  (cytosol)
   Genes: WP_084328946.1 or WP_084329087.1

85. UDP-N-acetylglucosamine 1-carboxyvinyltransferase, EC 2.5.1.7
   Phosphoenolpyruvate + UDP-N-acetyl-D-glucosamine → Phosphate + UDP-N-acetyl-3-O-(1-carboxyvinyl)-D-glucosamine  (cytosol)
   Genes: WP_084330124.1

86. UDP-N-acetylenolpyruvoylglucosamine reductase, EC 1.3.1.98
   H+ + NADPH + UDP-N-acetyl-3-O-(1-carboxyvinyl)-D-glucosamine → NADP+ + UDP-N-acetylmuramate  (cytosol)
   Genes: WP_051602045.1

87. UDP-N-acetylmuramoyl-L-alanine synthetase, EC 6.3.2.8
   L-Alanine + ATP + UDP-N-acetylmuramate → ADP + H+ + Phosphate + UDP-N-acetylmuramoyl-L-alanine  (cytosol)
   Genes: WP_084329273.1

88. UDP-N-acetylmuramoyl-L-alanyl-D-glutamate synthetase, EC 6.3.2.9
   ATP + D-Glutamate + UDP-N-acetylmuramoyl-L-alanine → ADP + H+ + Phosphate + UDP-N-acetylmuramoyl-L-alanyl-D-glutamate  (cytosol)
   Genes: WP_084328823.1

89. UDP-N-acetylmuramoyl-L-alanyl-D-glutamyl-meso-2,6-diaminopimelate synthetase, EC 6.3.2.13
   Meso-2,6-Diaminoheptanedioate + ATP + UDP-N-acetylmuramoyl-L-alanyl-D-glutamate → ADP + H+ + Phosphate + UDP-N-acetylmuramoyl-L-alanyl-D-gamma-glutamyl-meso-2,6-diaminopimelate  (cytosol)
   Genes: WP_084330013.1 or WP_084330116.1

90. Alpha-D-glucose cytidylyltransferase, EC 2.7.7.33
   CTP + D-Glucose 1-phosphate + H+ ⇌ Diphosphate + CDP-glucose  (cytosol)
   Genes: WP_028511756.1

91. CDP glucose 4 6 dehydratase, EC 4.2.1.45
   CDP-glucose → H2O + CDP-4-dehydro-6-deoxy-D-glucose  (cytosol)

92. CDP 4 dehydro 6 deoxyglucose reductase
   H+ + NADH + CDP-4-dehydro-6-deoxy-D-glucose → H2O + NAD+ + CDP-4-dehydro-3-6-dideoxy-D-glucose  (cytosol)

93. CDP abequose synthase
   H+ + NADH + CDP-4-dehydro-3-6-dideoxy-D-glucose → NAD+ + CDP-abequose  (cytosol)

94. Abequosyl transferase
   CDP-abequose + Undecaprenyl diphosphate galactose-rhamnose-mannose → CDP + H+ + Undecaprenyl diphosphate galactose-rhamnose-mannose-abequose  (cytosol)

95. O-antigen Acetyl-Transferase
   Acetyl-CoA + Undecaprenyl diphosphate galactose-rhamnose-mannose-abequose → CoA + Undecaprenyl diphosphate galactose-rhamnose-mannose-abequose-acetyl  (cytosol)

96. Glucose-1-phosphate thymidylyltransferase, EC 2.7.7.24
   DTTP + D-Glucose 1-phosphate + H+ → DTDPglucose + Diphosphate  (cytosol)
   Genes: WP_028511756.1 or WP_084329183.1 or WP_084330151.1

97. DTDPglucose 4,6-dehydratase, EC 4.2.1.46
   DTDPglucose → DTDP-4-dehydro-6-deoxy-D-glucose + H2O  (cytosol)
   Genes: WP_028511761.1 or WP_028513601.1 or WP_084328969.1 or WP_084329052.1 or WP_084329184.1

98. DTDP-4-dehydrorhamnose 3,5-epimerase, EC 5.1.3.13
   DTDP-4-dehydro-6-deoxy-D-glucose → DTDP-4-dehydro-6-deoxy-L-mannose  (cytosol)
   Genes: WP_084329186.1

99. DTDP-4-dehydrorhamnose reductase, EC 1.1.1.133
   DTDP-4-dehydro-6-deoxy-L-mannose + H+ + NADPH → DTDP-L-rhamnose + NADP+  (cytosol)
   Genes: WP_084329185.1

100. Rhamnosyl transferase
   DTDP-L-rhamnose + Undecaprenyl diphosphate galactose → DTDP + H+ + Undecaprenyl diphosphate galactose-rhamnose  (cytosol)

101. Mannosyl transferase
   GDP-D-mannose + Undecaprenyl diphosphate galactose-rhamnose → GDP + H+ + Undecaprenyl diphosphate galactose-rhamnose-mannose  (cytosol)

102. UTP-glucose-1-phosphate uridylyltransferase (irreversible), EC 2.7.7.9
   D-Glucose 1-phosphate + H+ + UTP → Diphosphate + UDPglucose  (cytosol)
   Genes: WP_084329192.1

103. UDPglucose 6-dehydrogenase, EC 1.1.1.22
   H2O + 2 NAD+ + UDPglucose → 3 H+ + 2 NADH + UDP-D-glucuronate  (cytosol)
   Genes: WP_028512364.1 or WP_084328731.1

104. Glutamine-fructose-6-phosphate transaminase, EC 2.6.1.16
   D-Fructose 6-phosphate + L-Glutamine → D-Glucosamine 6-phosphate + L-Glutamate  (cytosol)
   Genes: WP_084329371.1

105. Phosphoglucosamine mutase, EC 5.4.2.10
   D-Glucosamine 1-phosphate ⇌ D-Glucosamine 6-phosphate  (cytosol)
   Genes: WP_028512392.1

106. Glutamate racemase, EC 5.1.1.3
   D-Glutamate ⇌ L-Glutamate  (cytosol)
   Genes: WP_028512014.1

107. Mannose-1-phosphate guanylyltransferase (GDP), EC 2.7.7.22
   GDP + H+ + D-Mannose 1-phosphate → GDP-D-mannose + Phosphate  (cytosol)
   Genes: WP_084330154.1

108. Murein D,D-carboxypeptidase (murein5p3p) (periplasm), EC 3.4.16.4
   H2O + Two linked disacharide pentapeptide and tripeptide murein units (uncrosslinked, middle of chain) → D-Alanine + Two linked disacharide tetrapeptide and tripeptide murein units (uncrosslinked, middle of chain)  (extracellular space)
   Genes: WP_084328830.1

109. Murein polymerizing transglycosylase
   2 Undecaprenyl-diphospho-N-acetylmuramoyl-(N-acetylglucosamine)-L-ala-D-glu-meso-2,6-diaminopimeloyl-D-ala-D-ala → 2 H+ + Two linked disacharide pentapeptide murein units (uncrosslinked, middle of chain) + 2 Undecaprenyl diphosphate  (extracellular space)
   Genes: WP_051602052.1

110. Murein crosslinking transpeptidase 1A:(A2pm->D-ala) (periplasm)
   Two linked disacharide pentapeptide murein units (uncrosslinked, middle of chain) → D-Alanine + Two disacharide linked murein units, pentapeptide crosslinked tetrapeptide (A2pm->D-ala) (middle of chain)  (extracellular space)
   Genes: WP_051602052.1

111. Murein D,D-carboxypeptidase (murein5px4p) (periplasm), EC 3.4.16.4
   H2O + Two disacharide linked murein units, pentapeptide crosslinked tetrapeptide (A2pm->D-ala) (middle of chain) → D-Alanine + Two disacharide linked murein units, tetrapeptide corsslinked tetrapeptide (A2pm->D-ala) (middle of chain)  (extracellular space)
   Genes: WP_084328830.1

112. Murein crosslinking transpeptidase 1B:(A2pm->A2pm) (periplasm)
   Two linked disacharide pentapeptide murein units (uncrosslinked, middle of chain) → D-Alanyl-D-alanine + Two disacharide linked murein units, pentapeptide corsslinked tripeptide (A2pm->A2pm) (middle of chain)  (extracellular space)
   Genes: WP_051602052.1

113. Murein D,D-carboxypeptidase (murein5p5p) (periplasm), EC 3.4.16.4
   H2O + Two linked disacharide pentapeptide murein units (uncrosslinked, middle of chain) → D-Alanine + Two linked disacharide pentapeptide and tetrapeptide murein units (uncrosslinked, middle of chain)  (extracellular space)
   Genes: WP_084328830.1

114. Murein D,D-carboxypeptidase (murein5p4p) (periplasm), EC 3.4.16.4
   H2O + Two linked disacharide pentapeptide and tetrapeptide murein units (uncrosslinked, middle of chain) → D-Alanine + Two linked disacharide tetrapeptide murein units (uncrosslinked, middle of chain)  (extracellular space)
   Genes: WP_084328830.1

115. Murein polymerizing transglycosylase 2 (three linked units)
   Two linked disacharide pentapeptide murein units (uncrosslinked, middle of chain) + Undecaprenyl-diphospho-N-acetylmuramoyl-(N-acetylglucosamine)-L-ala-D-glu-meso-2,6-diaminopimeloyl-D-ala-D-ala → H+ + Three linked disacharide pentapeptide murein units (uncrosslinked, middle of chain) + Undecaprenyl diphosphate  (extracellular space)
   Genes: WP_051602052.1

116. Murein crosslinking transpeptidase 1A:(A2pm->D-ala) (periplasm)
   Three linked disacharide pentapeptide murein units (uncrosslinked, middle of chain) → 2 D-Alanine + Three disacharide linked murein units (pentapeptide crosslinked tetrapeptide (A2pm->D-ala) tetrapeptide corsslinked tetrapeptide (A2pm->D-ala)) (middle of chain)  (extracellular space)
   Genes: WP_051602052.1

117. Murein D,D-carboxypeptidase (murein5px4px4p) (periplasm), EC 3.4.16.4
   H2O + Three disacharide linked murein units (pentapeptide crosslinked tetrapeptide (A2pm->D-ala) tetrapeptide corsslinked tetrapeptide (A2pm->D-ala)) (middle of chain) → D-Alanine + Three disacharide linked murein units (tetrapeptide crosslinked tetrapeptide (A2pm->D-ala) & tetrapeptide corsslinked tetrapeptide (A2pm->D-ala)) (middle of chain)  (extracellular space)
   Genes: WP_084328830.1

118. Undecaprenyl-diphosphatase (periplasm)
   H2O + Undecaprenyl diphosphate → H+ + Phosphate + Undecaprenyl phosphate  (extracellular space)
   Genes: WP_084328806.1

119. Undecaprenyl-diphosphatase
   H2O + Undecaprenyl diphosphate → H+ + Phosphate + Undecaprenyl phosphate  (cytosol)
   Genes: WP_084328806.1

120. Undecaprenol-phosphate galactosephosphotransferase
   2 H+ + Undecaprenyl phosphate + UDPgalactose → UMP + Undecaprenyl diphosphate galactose  (cytosol)

Subsystem: Cell Envelope Biosynthesis